Organism: Chlamydomonas reinhardtii
Source: MapMan bin assignment (MapMan 3, JGI v5.5)

Genes assigned to this bin (1):
- CHLRE_16g661650v5 (uncharacterized protein)

MapMan bin: "RNA > regulation of transcription > AP2/EREBP, APETALA2/ethylene-responsive element binding protein family"
Identifier: 27.3.3
Parent bin: RNA > regulation of transcription
